AGORA2 Bacillus smithii 7 3 47FAA: Tryptophan metabolism
Organism: Bacillus smithii 7 3 47FAA
9 reactions and 9 genes.

- 2 Acetyl-CoA <-> Acetoacetyl-CoA + CoA in the cytosol. Acetyl Coenzyme A C-Acetyltransferase (EC 2.3.1.9), encoded by HMPREF1015_RS04895 or (HMPREF1015_RS03880 or HMPREF1015_RS01100) or (HMPREF1015_RS01100 or HMPREF1015_RS03880).
- chorismate + L-glutamine -> anthranilate + L-glutamate + H+ + Pyruvate in the cytosol. anthranilate synthase (EC 4.1.3.27), encoded by unknown gene and HMPREF1015_RS15890.
- anthranilate + 5-Phospho-alpha-D-ribose 1-diphosphate -> Diphosphate + N-(5-Phospho-D-ribosyl)anthranilate in the cytosol. anthranilate phosphoribosyltransferase (EC 2.4.2.18), encoded by HMPREF1015_RS17565.
- N-(5-Phospho-D-ribosyl)anthranilate <-> 1-(2-Carboxyphenylamino)-1-deoxy-D-ribulose 5-phosphate in the cytosol. phosphoribosylanthranilate isomerase (EC 5.3.1.24), encoded by HMPREF1015_RS15875.
- 1-(2-Carboxyphenylamino)-1-deoxy-D-ribulose 5-phosphate + H+ -> C-(3-Indolyl)-glycerol 3-phosphate + CO2 + H2O in the cytosol. indole-3-glycerol-phosphate synthase (EC 4.1.1.48), encoded by HMPREF1015_RS15880.
- C-(3-Indolyl)-glycerol 3-phosphate + L-serine -> Glyceraldehyde 3-phosphate + H2O + L-tryptophan in the cytosol. tryptophan synthase (indoleglycerol phosphate) (EC 4.2.1.20), encoded by HMPREF1015_RS15865 and HMPREF1015_RS15870.
- C-(3-Indolyl)-glycerol 3-phosphate <-> Glyceraldehyde 3-phosphate + Indole in the cytosol. (1S,2R)-1-C-(indol-3-yl)glycerol 3-phosphate (EC 4.2.1.20), encoded by HMPREF1015_RS15865 and HMPREF1015_RS15870.
- Indole + L-serine -> H2O + L-tryptophan in the cytosol. tryptophan synthase (indole) (EC 4.2.1.122, 4.2.1.20), encoded by HMPREF1015_RS15865 and HMPREF1015_RS15870.
- chorismate + Ammonium -> anthranilate + H2O + H+ + Pyruvate in the cytosol. anthranilate synthase 2 (EC 4.1.3.27), encoded by HMPREF1015_RS15890 and unknown gene.